EMBL GEMs Desulfotomaculum arcticum DSM 17038: Alternate Carbon Metabolism
Organism: Desulfotomaculum arcticum DSM 17038
77 reactions and 75 genes.
The model file names no subsystems; reactions are grouped by the subsystem or pathway that their identifiers have in BiGG, VMH, KEGG or MetaCyc, so a group may be only a fragment of its pathway.

1. 5-dehydro-D-gluconate reductase (5DGLCNR), EC 1.1.1.69
   5-Dehydro-D-gluconate + H+ + Nicotinamide adenine dinucleotide phosphate - reduced ⇌ D-Gluconate + Nicotinamide adenine dinucleotide phosphate  (cytosol)
   Genes: WP_092476129.1

2. Alcohol dehydrogenase (methanol) (ALCD1), EC 1.1.1.244
   Methanol + Nicotinamide adenine dinucleotide ⇌ Formaldehyde + H+ + Nicotinamide adenine dinucleotide - reduced  (cytosol)
   Genes: WP_092470472.1

3. Alcohol dehydrogenase (glycerol) (ALCD19), EC 1.1.1.72
   D-Glyceraldehyde + H+ + Nicotinamide adenine dinucleotide - reduced ⇌ Glycerol + Nicotinamide adenine dinucleotide  (cytosol)
   Genes: WP_092469970.1

4. Alcohol dehydrogenase (butanol) (ALCD4), EC 1.1.1, 1.1.1.-
   Nicotinamide adenine dinucleotide + Butanol ⇌ Butanal + H+ + Nicotinamide adenine dinucleotide - reduced  (cytosol)
   Genes: WP_092469875.1 or WP_092469970.1 or WP_092470472.1

5. Aldehyde dehydrogenase (butanal, NAD) (ALDD4)
   Butanal + H2O + Nicotinamide adenine dinucleotide → Butyrate (n-C4:0) + 2 H+ + Nicotinamide adenine dinucleotide - reduced  (cytosol)
   Genes: WP_092472119.1

6. Butyraldehyde:ferredoxin oxidoreductase (BUTAFDOR)
   Butanal + H2O + Ferredoxin (oxidized form 4:2) ⇌ Butyrate (n-C4:0) + 3 H+ + Ferredoxin (reduced form 4:2)  (cytosol)
   Genes: WP_092472309.1

7. Pyruvate synthase (POR3b)
   2-Oxobutanoate + Coenzyme A + Ferredoxin (oxidized form 4:2) ⇌ CO2 + H+ + Propanoyl-CoA + Ferredoxin (reduced form 4:2)  (cytosol)
   Genes: WP_092467635.1 and WP_092467637.1 and WP_092467640.1 and WP_092468388.1

8. 4-methyl-2-oxopentaoate dehydrogenase (ferredoxin) (VOR1b)
   4-Methyl-2-oxopentanoate + Coenzyme A + Ferredoxin (oxidized form 4:2) ⇌ CO2 + H+ + Isovaleryl-CoA + Ferredoxin (reduced form 4:2)  (cytosol)
   Genes: WP_092467635.1 and WP_092467637.1 and WP_092467640.1 and WP_092468388.1

9. 3-methyl-2-oxobutanoate dehydrogenase (ferredoxin) (VOR2b)
   3-Methyl-2-oxobutanoate + Coenzyme A + Ferredoxin (oxidized form 4:2) ⇌ CO2 + H+ + Isobutyryl-CoA + Ferredoxin (reduced form 4:2)  (cytosol)
   Genes: WP_092467635.1 and WP_092467637.1 and WP_092467640.1 and WP_092468388.1

10. 3-methyl-2-oxopentanoate dehydrogenase (ferredoxin) (VOR3b)
   (S)-3-Methyl-2-oxopentanoate + Coenzyme A + Ferredoxin (oxidized form 4:2) ⇌ CO2 + H+ + 2-Methylbutanoyl-CoA + Ferredoxin (reduced form 4:2)  (cytosol)
   Genes: WP_092467635.1 and WP_092467637.1 and WP_092467640.1 and WP_092468388.1

11. 3-oxoacid CoA-transferase (Succinyl-CoA: 3-methylbutanoate) (OCOAT2r)
   Succinyl-CoA + 3-Methylbutanoic acid ⇌ Succinate + Isovaleryl-CoA  (cytosol)
   Genes: WP_092468788.1

12. Aldehyde dehydrogenase (propanal, NADP) (ALDD3y)
   H2O + Nicotinamide adenine dinucleotide phosphate + Propanal → 2 H+ + Nicotinamide adenine dinucleotide phosphate - reduced + Propionate (n-C3:0)  (cytosol)
   Genes: WP_092473394.1

13. Acetate-CoA ligase (ADP-forming) (ACCOAL), EC 6.2.1.13
   ATP + Coenzyme A + Propionate (n-C3:0) → ADP + Phosphate + Propanoyl-CoA  (cytosol)
   Genes: WP_092468226.1

14. Altronate hydrolase (ALTRH), EC 4.2.1.7
   D-Altronate → 2-Dehydro-3-deoxy-D-gluconate + H2O  (cytosol)
   Genes: WP_092474422.1

15. 2-dehydro-3-deoxygluconokinase (DDGLK), EC 2.7.1.45
   2-Dehydro-3-deoxy-D-gluconate + ATP → 2-Dehydro-3-deoxy-D-gluconate 6-phosphate + ADP + H+  (cytosol)
   Genes: WP_092474426.1

16. L-fucose isomerase (ARABDI), EC 5.3.1.3
   D Arabinose ⇌ D-Ribulose  (cytosol)
   Genes: WP_092470664.1

17. L-arabinose isomerase (ARAI), EC 5.3.1.4
   L-Arabinose ⇌ L-Ribulose  (cytosol)

18. L-ribulokinase (L-ribulose) (RBK_L1), EC 2.7.1.16
   ATP + L-Ribulose → ADP + H+ + L-Ribulose 5-phosphate  (cytosol)

19. L-ribulose-phosphate 4-epimerase (RBP4E), EC 5.1.3.4
   L-Ribulose 5-phosphate ⇌ D-Xylulose 5-phosphate  (cytosol)
   Genes: WP_092470335.1

20. 3,5-cyclic-nucleotide phosphodiesterase (CDGUNPD)
   H2O + Cyclic diguanosine monophosphate → H+ + 5-Phosphoguanylyl(3->5)guanosine  (cytosol)
   Genes: WP_092468222.1 or WP_092468701.1 or WP_092469407.1 or WP_092469465.1 or WP_092471027.1 or WP_092471492.1 or WP_092471629.1 or WP_092472080.1 or WP_092473253.1

21. Beta-fructofuranosidase (FFSD), EC 3.2.1.26
   H2O + Sucrose 6-phosphate → D-Fructose + D-Glucose 6-phosphate  (cytosol)
   Genes: WP_092470780.1

22. Xylose isomerase (XYLI2), EC 5.3.1.5
   D-Glucose ⇌ D-Fructose  (cytosol)

23. Phosphoglucomutase (PGMT), EC 5.4.2.5
   D-Glucose 1-phosphate ⇌ D-Glucose 6-phosphate  (cytosol)
   Genes: WP_092471396.1 or WP_092472972.1 or WP_092473185.1

24. Glycerol-3-phosphate dehydrogenase (NADP) (G3PD2), EC 1.1.1.94
   Glycerol 3-phosphate + Nicotinamide adenine dinucleotide phosphate ⇌ Dihydroxyacetone phosphate + H+ + Nicotinamide adenine dinucleotide phosphate - reduced  (cytosol)
   Genes: WP_092467739.1

25. Alkaline phosphatase (ALKP), EC 3.1.3.2
   Dihydroxyacetone phosphate + H2O → Dihydroxyacetone + Phosphate  (cytosol)
   Genes: WP_092470258.1

26. Tagatose-bisphosphate aldolase (TGBPA), EC 4.1.2.40
   D-Tagatose 1,6-biphosphate ⇌ Dihydroxyacetone phosphate + Glyceraldehyde 3-phosphate  (cytosol)

27. Galactitol-1-phosphate dehydrogenase (GLTPD), EC 1.1.1.251, 1.1.1.
   Galactitol 1-phosphate + Nicotinamide adenine dinucleotide ⇌ H+ + Nicotinamide adenine dinucleotide - reduced + D-Tagatose 6-phosphate  (cytosol)
   Genes: WP_092473842.1

28. Phosphofructokinase (PFK_2), EC 2.7.1.56
   ATP + D-Tagatose 6-phosphate → ADP + H+ + D-Tagatose 1,6-biphosphate  (cytosol)
   Genes: WP_092467951.1

29. Glucuronate isomerase (D-galacturonate) (GUI2), EC 5.3.1.12
   D-Galacturonate ⇌ D-Tagaturonate  (cytosol)

30. Tagaturonate reductase (TAGURr), EC 1.1.1.58
   D-Altronate + Nicotinamide adenine dinucleotide ⇌ H+ + Nicotinamide adenine dinucleotide - reduced + D-Tagaturonate  (cytosol)

31. Hydroxypyruvate reductase (NADH) (HPYRRx), EC 1.1.1.81
   H+ + Hydroxypyruvate + Nicotinamide adenine dinucleotide - reduced → (R)-Glycerate + Nicotinamide adenine dinucleotide  (cytosol)
   Genes: WP_092472716.1 or WP_092474612.1

32. Lactaldehyde dehydrogenase (LCADi), EC 1.2.1.22
   H2O + L-Lactaldehyde + Nicotinamide adenine dinucleotide → 2 H+ + L-Lactate + Nicotinamide adenine dinucleotide - reduced  (cytosol)
   Genes: WP_092472119.1 or WP_092473394.1

33. Lacaldehyde reductase (S-propane-1,2-diol forming) (LCARS), EC 1.1.1.77
   H+ + L-Lactaldehyde + Nicotinamide adenine dinucleotide - reduced ⇌ (S)-Propane-1,2-diol + Nicotinamide adenine dinucleotide  (cytosol)
   Genes: WP_092470496.1 or WP_092472120.1

34. Methylmalonyl-CoA mutase (MMM2), EC 5.4.99.2
   Succinyl-CoA → (R)-Methylmalonyl-CoA  (cytosol)
   Genes: WP_092470626.1 and WP_092470709.1

35. Methylmalonyl-CoA epimerase (MME), EC 5.1.99.1
   (R)-Methylmalonyl-CoA ⇌ (S)-Methylmalonyl-CoA  (cytosol)
   Genes: WP_092469457.1 or WP_092470622.1

36. Methylmalonyl-CoA decarboxylase (MMCD), EC 4.1.1.9
   H+ + (S)-Methylmalonyl-CoA → CO2 + Propanoyl-CoA  (cytosol)

37. 2-Oxobutanoate formate lyase (OBTFL), EC 2.3.1.54
   2-Oxobutanoate + Coenzyme A → Formate + Propanoyl-CoA  (cytosol)
   Genes: WP_092472379.1 and WP_092474607.1

38. Formyl-CoA Transferase (FORCT), EC 2.8.3.16
   Formyl-CoA + Oxalate ⇌ Formate + Oxalyl-CoA  (cytosol)
   Genes: WP_092474697.1

39. Oxalyl-CoA decarboxylase (OXCDC), EC 4.1.1.8
   H+ + Oxalyl-CoA → CO2 + Formyl-CoA  (cytosol)
   Genes: WP_092473711.1

40. Phenylacetate-CoA ligase (PACCOAL), EC 6.2.1.30
   ATP + Coenzyme A + Phenylacetic acid → AMP + Phenylacetyl-CoA + Diphosphate  (cytosol)
   Genes: WP_092468426.1 or WP_092469895.1 or WP_092472406.1

41. Ring 1,2-phenylacetyl-CoA epoxidase (NADPH) (PACCOAE)
   H+ + Nicotinamide adenine dinucleotide phosphate - reduced + O2 + Phenylacetyl-CoA → H2O + Nicotinamide adenine dinucleotide phosphate + Ring 1,2-epoxyphenylacetyl-CoA  (cytosol)

42. Ring 1,2-epoxyphenylacetyl-CoA isomerase (oxepin-CoA forming) (REPHACCOAI)
   Ring 1,2-epoxyphenylacetyl-CoA ⇌ 2-oxepin-2(3H)-ylideneacetyl-CoA  (cytosol)
   Genes: WP_092469642.1

43. Oxepin-CoA hydrolase/ 3-oxo-5,6-dehydrosuberyl-CoA semialdehyde dehydrogenase (NADP+) (OXCOAHDH)
   2-oxepin-2(3H)-ylideneacetyl-CoA + 2 H2O + Nicotinamide adenine dinucleotide phosphate → 3-oxo-5,6-dehydrosuberyl-CoA + 2 H+ + Nicotinamide adenine dinucleotide phosphate - reduced  (cytosol)
   Genes: WP_092471417.1

44. 3-oxo-5,6-dehydrosuberyl-CoA thiolase (OXDHCOAT), EC 2.3.1.223
   3-oxo-5,6-dehydrosuberyl-CoA + Coenzyme A → 2,3-dehydroadipyl-CoA + Acetyl-CoA  (cytosol)
   Genes: WP_092468032.1 and WP_092469642.1

45. 2,3-dehydroadipyl-CoA hydratase (DHACOAH), EC 4.2.1.17
   2,3-dehydroadipyl-CoA + H2O ⇌ (3S)-3-Hydroxyadipyl-CoA  (cytosol)
   Genes: WP_092474411.1

46. 3-hydroxyadipyl-CoA dehydrogenase (NAD+) (HADPCOADH3), EC 1.1.1.35
   (3S)-3-Hydroxyadipyl-CoA + Nicotinamide adenine dinucleotide ⇌ H+ + Nicotinamide adenine dinucleotide - reduced + 3-Oxoadipyl-CoA  (cytosol)

47. Phosphoglycolate phosphatase (PGLYCP), EC 3.1.3.18
   2-Phosphoglycolate + H2O → Glycolate + Phosphate  (cytosol)
   Genes: WP_092469657.1 or WP_092471894.1 or WP_092472524.1

48. Glycolate oxidase (GLYCTO2)
   Glycolate + Ubiquinone-8 → Glyoxylate + Ubiquinol-8  (cytosol)
   Genes: WP_092472960.1

49. Glycolate oxidase (GLYCTO3)
   Glycolate + Menaquinone 8 → Glyoxylate + Menaquinol 8  (cytosol)
   Genes: WP_092472960.1 or (WP_092468891.1 and WP_092468893.1)

50. Glycolate oxidase (GLYCTO4)
   2-Demethylmenaquinone 8 + Glycolate → 2-Demethylmenaquinol 8 + Glyoxylate  (cytosol)
   Genes: WP_092472960.1

51. Phosphomannomutase (PMANM), EC 5.4.2.8
   D-Mannose 1-phosphate ⇌ D-Mannose 6-phosphate  (cytosol)
   Genes: WP_092467927.1 or WP_092469926.1 or WP_092470021.1 or WP_092473185.1

52. Mannose-6-phosphate isomerase (MAN6PI), EC 5.3.1.8
   D-Mannose 6-phosphate ⇌ D-Fructose 6-phosphate  (cytosol)
   Genes: WP_092468755.1 or WP_092470020.1

53. Propanal:ferredoxin oxidoreductase (PPAAFDOR)
   H2O + Propanal + Ferredoxin (oxidized form 4:2) → 3 H+ + Propionate (n-C3:0) + Ferredoxin (reduced form 4:2)  (cytosol)
   Genes: WP_092472309.1

54. Phosphopentomutase (PPM), EC 5.4.2, 5.4.2.2, 5.4.2.7
   Alpha-D-Ribose 1-phosphate ⇌ Alpha-D-Ribose 5-phosphate  (cytosol)
   Genes: WP_092467657.1 or WP_092473185.1

55. Phosphopentomutase 2 (deoxyribose) (PPM2), EC 5.4.2.7
   2-Deoxy-D-ribose 1-phosphate ⇌ 2-Deoxy-D-ribose 5-phosphate  (cytosol)
   Genes: WP_092467657.1

56. Deoxyribose-phosphate aldolase (DRPA), EC 4.1.2.4
   2-Deoxy-D-ribose 5-phosphate → Acetaldehyde + Glyceraldehyde 3-phosphate  (cytosol)
   Genes: WP_092471674.1

57. Acetaldehyde:ferredoxin oxidoreductase (ACAFDOR)
   Acetaldehyde + H2O + Ferredoxin (oxidized form 4:2) → Acetate + 3 H+ + Ferredoxin (reduced form 4:2)  (cytosol)
   Genes: WP_092472309.1

58. Aldehyde dehydrogenase (acetaldehyde, NAD) (ALDD2x), EC 1.2.1.5
   Acetaldehyde + H2O + Nicotinamide adenine dinucleotide → Acetate + 2 H+ + Nicotinamide adenine dinucleotide - reduced  (cytosol)
   Genes: WP_092469966.1 or WP_092472119.1

59. Aldehyde dehydrogenase (acetaldehyde, NADP) (ALDD2y), EC 1.2.1.5
   Acetaldehyde + H2O + Nicotinamide adenine dinucleotide phosphate → Acetate + 2 H+ + Nicotinamide adenine dinucleotide phosphate - reduced  (cytosol)
   Genes: WP_092473394.1

60. Ribokinase (RBK), EC 2.7.1.15
   ATP + D-Ribose → ADP + H+ + Alpha-D-Ribose 5-phosphate  (cytosol)

61. Sucrose hydrolyzing enzyme (SUCR), EC 3.2.1.48
   H2O + Sucrose → D-Fructose + D-Glucose  (cytosol)
   Genes: WP_092470780.1

62. UDPglucose 4-epimerase (UDPG4E), EC 5.1.3.2
   UDPglucose ⇌ UDPgalactose  (cytosol)
   Genes: WP_092469591.1 or WP_092471358.1 or WP_092472241.1 or WP_092473194.1

63. Xylose isomerase (XYLI1), EC 5.3.1.5
   D-Xylose ⇌ D-Xylulose  (cytosol)

64. Xylulokinase (XYLK), EC 2.7.1.17
   ATP + D-Xylulose → ADP + H+ + D-Xylulose 5-phosphate  (cytosol)
   Genes: WP_092472966.1

65. Amylomaltase (maltotriose) (AMALT1), EC 2.4.1.25
   Maltose + Maltotriose → D-Glucose + Maltotetraose  (cytosol)
   Genes: WP_092471791.1

66. Amylomaltase (maltotetraose) (AMALT2), EC 2.4.1.25
   Maltose + Maltotetraose → D-Glucose + Maltopentaose  (cytosol)
   Genes: WP_092471791.1

67. Amylomaltase (maltopentaose) (AMALT3), EC 2.4.1.25
   Maltose + Maltopentaose → D-Glucose + Maltohexaose  (cytosol)
   Genes: WP_092471791.1

68. Amylomaltase (maltohexaose) (AMALT4), EC 2.4.1.25
   Maltose + Maltohexaose → D-Glucose + Maltoheptaose  (cytosol)
   Genes: WP_092471791.1

69. Maltooligosyltrehalose synthase (maltoheptaose) (MOTS4)
   Maltoheptaose → Maltopentaosyltrehalose  (cytosol)
   Genes: WP_092472528.1

70. Maltooligosyltrehalose trehalohydrolase (maltopentaosyltrehalose) (MOTH4)
   H2O + Maltopentaosyltrehalose → Maltopentaose + Trehalose  (cytosol)
   Genes: WP_092472520.1

71. Maltooligosyltrehalose synthase (maltopentaose) (MOTS2)
   Maltopentaose → Maltotriosyltrehalose  (cytosol)
   Genes: WP_092472528.1

72. Maltooligosyltrehalose trehalohydrolase (maltotriosyltrehalose) (MOTH2)
   H2O + Maltotriosyltrehalose → Maltotriose + Trehalose  (cytosol)
   Genes: WP_092472520.1

73. Maltose trehalose isomerase (MTI), EC 5.4.99.16
   Trehalose ⇌ Maltose  (cytosol)

74. Maltooligosyltrehalose synthase (maltohexaose) (MOTS3)
   Maltohexaose → Maltotetraosyltrehalose  (cytosol)
   Genes: WP_092472528.1

75. Maltooligosyltrehalose trehalohydrolase (maltotetraosyltrehalose) (MOTH3)
   H2O + Maltotetraosyltrehalose → Maltotetraose + Trehalose  (cytosol)
   Genes: WP_092472520.1

76. Maltooligosyltrehalose synthase (maltotetraose) (MOTS1)
   Maltotetraose → Maltosyltrehalose  (cytosol)
   Genes: WP_092472528.1

77. Maltooligosyltrehalose trehalohydrolase (maltosyltrehalose) (MOTH1)
   H2O + Maltosyltrehalose → Maltose + Trehalose  (cytosol)
   Genes: WP_092472520.1